Hexose metabolism in Triatoma infestans

Class: Carbohydrate metabolism. Proteins placed by automatic annotation (unreviewed entries).

Member: aldose 1-epimerase (EC 5.1.3.3). Genes: A0A023F6T7
  alpha-D-glucose = beta-D-glucose [RHEA:10264]
  alpha-D-galactose = beta-D-galactose [RHEA:28675]
Member: hexokinase (EC 2.7.1.1); glucokinase (EC 2.7.1.2). Genes: A0A023EZW9
  D-glucose + ATP = D-glucose 6-phosphate + ADP + H(+) [RHEA:17825]
  a D-hexose + ATP = a D-hexose 6-phosphate + ADP + H(+) [RHEA:22740]
  D-fructose + ATP = D-fructose 6-phosphate + ADP + H(+) [RHEA:16125]
Member: hexokinase (EC 2.7.1.1); glucokinase (EC 2.7.1.2). Genes: A0A023F7W7
  D-glucose + ATP = D-glucose 6-phosphate + ADP + H(+) [RHEA:17825]
  a D-hexose + ATP = a D-hexose 6-phosphate + ADP + H(+) [RHEA:22740]
  D-fructose + ATP = D-fructose 6-phosphate + ADP + H(+) [RHEA:16125]
  D-mannose + ATP = D-mannose 6-phosphate + ADP + H(+) [RHEA:11028]
